N-acetylmuramate degradation in Caloranaerobacter azorensis DSM 13643

Class: Amino-sugar metabolism. Proteins placed by automatic annotation (unreviewed entries).

Member: N-acetylmuramic acid 6-phosphate etherase (EC 4.2.1.126). Genes: murQ (SAMN02745135_00791, A0A1M5SYZ5), murQ (SAMN02745135_01941, A0A1M5VHV1)
  N-acetyl-D-muramate 6-phosphate + H2O = N-acetyl-D-glucosamine 6-phosphate + (R)-lactate [RHEA:26410]
